Organism: Pilimelia anulata. Proteins placed by automatic annotation (unreviewed entries).

Sub-pathway: IMP from hypoxanthine
Step 1 of 1: hypoxanthine phosphoribosyltransferase (EC 2.4.2.8). Genes: hpt (GCM10010123_29040, A0A8J3B6I0)
  IMP + diphosphate = hypoxanthine + 5-phospho-alpha-D-ribose 1-diphosphate [RHEA:17973]
  GMP + diphosphate = guanine + 5-phospho-alpha-D-ribose 1-diphosphate [RHEA:25424]

Pathway: IMP biosynthesis via salvage pathway (purine metabolism) in Pilimelia anulata.
